Glycerolipid metabolism - Amycolatopsis albispora
KEGG pathway aab00561
Organism: Amycolatopsis albispora (Prokaryotes > Bacteria > Actinomycetota > Amycolatopsis)
Projected from a reference pathway through KEGG orthologs, so not all of it need apply to this organism.
Class: Metabolism > Lipid metabolism

## Reactions
* 1-Acyl-sn-glycerol 3-phosphate => Phosphatidate. Phosphatidate + CoA <=> 1-Acyl-sn-glycerol 3-phosphate + Acyl-CoA (R02241, EC 2.3.1.51). Catalysed by 1-acyl-sn-glycerol-3-phosphate acyltransferase: A4R43_14140, A4R43_16335, A4R43_32300.
* 1,2-Diacyl-sn-glycerol => Triacylglycerol. Triacylglycerol + CoA <=> 1,2-Diacyl-sn-glycerol + Acyl-CoA (R02251, EC 2.3.1.20). Catalysed by wax synthase / diacylglycerol O-acyltransferase: A4R43_17115, A4R43_22725, A4R43_23185, A4R43_41600.
* sn-Glycerol 3-phosphate => Glycerol. sn-Glycerol 3-phosphate + H2O <=> Glycerol + Orthophosphate (R00841, EC 3.1.3.21). Catalysed by glycerol-1-phosphatase: A4R43_14245.
* Glycerol => sn-Glycerol 3-phosphate. ATP + Glycerol <=> ADP + sn-Glycerol 3-phosphate (R00847, EC 2.7.1.30). Catalysed by glycerol kinase: glpK (A4R43_35010).
* 1,2-Diacyl-sn-glycerol => Phosphatidate. ATP + 1,2-Diacyl-sn-glycerol <=> ADP + Phosphatidate (R02240, EC 2.7.1.107). Catalysed by diacylglycerol kinase (ATP): A4R43_10720.
* Digalactosyl-diacylglycerol => 1,2-Diacyl-3-beta-D-galactosyl-sn-glycerol. Digalactosyl-diacylglycerol + H2O <=> 1,2-Diacyl-3-beta-D-galactosyl-sn-glycerol + D-Galactose (R04470, EC 3.2.1.22). Catalysed by alpha-galactosidase: A4R43_12120, A4R43_15645.
* Glycerone => Glycerone phosphate. Phosphoenolpyruvate + Glycerone <=> Pyruvate + Glycerone phosphate (R01012, EC 2.7.1.121). Catalysed by phosphoenolpyruvate---glycerone phosphotransferase subunit DhaK: A4R43_22255; phosphoenolpyruvate---glycerone phosphotransferase subunit DhaL: A4R43_22250; phosphoenolpyruvate---glycerone phosphotransferase subunit DhaM: A4R43_22245.
* D-Glyceraldehyde <=> D-Glycerate. D-Glyceraldehyde + NAD+ + H2O <=> D-Glycerate + NADH + H+ (R01752, EC 1.2.1.3). Catalysed by aldehyde dehydrogenase (NAD+): A4R43_07835, A4R43_12650, A4R43_22685, A4R43_29765, A4R43_30060, A4R43_34840.
* D-Glycerate => 2-Phospho-D-glycerate. D-Glycerate + ATP <=> 2-Phospho-D-glycerate + ADP (R08572, EC 2.7.1.165). Catalysed by glycerate 2-kinase: A4R43_05985, A4R43_13230, A4R43_19405.
* Glycerol <=> D-Glyceraldehyde. Glycerol + NADP+ <=> D-Glyceraldehyde + NADPH + H+ (R01041, EC 1.1.1.2). Catalysed by alcohol dehydrogenase (NADP+): A4R43_07695.
